Carbohydrate-active enzymes of one genome, by CAZy family (locus or protein name [GenBank protein]).
Glycoside Hydrolases (GH) in 102 proteins; GlycosylTransferases (GT) in 46 proteins; Polysaccharide Lyases (PL) in 6 proteins; Carbohydrate Esterases (CE) in 6 proteins; Carbohydrate-Binding Modules (CBM) in 17 proteins

GH2
  XppCFBP6164P_06060 [ATS25181.1]
  XppCFBP6164P_18845 [ATS27289.1]
  XppCFBP6164P_10640 [ATS28223.1]
  XppCFBP6164P_04470 [ATS24929.1]
GH3
  XppCFBP6164P_08675 [ATS25637.1]
  XppCFBP6164P_10535 [ATS25939.1]
  XppCFBP6164P_04475 [ATS24930.1]
  XppCFBP6164P_21340 [ATS27731.1]
  XppCFBP6164P_19650 [ATS28331.1]
  XppCFBP6164P_19000 [ATS27317.1]
GH5
  XppCFBP6164P_12010 [ATS26163.1]
  XppCFBP6164P_13530 [ATS26412.1]
  XppCFBP6164P_12000 [ATS26161.1]
  XppCFBP6164P_21360 [ATS27734.1]
  XppCFBP6164P_11995 [ATS28238.1]
GH5+CBM63
  XppCFBP6164P_14930 [ATS26644.1]
GH6
  XppCFBP6164P_14935 [ATS26645.2]
GH8
  XppCFBP6164P_15865 [ATS26799.1]
GH9
  XppCFBP6164P_01840 [ATS24482.1]
GH10
  XppCFBP6164P_10635 [ATS25953.1]
  XppCFBP6164P_10660 [ATS25956.1]
  XppCFBP6164P_10650 (fragment) [ATS25955.2]
GH12
  XppCFBP6164P_07070 [ATS25354.1]
GH13
  XppCFBP6164P_12485 [ATS26233.1]
  XppCFBP6164P_13970 [ATS26486.1]
  XppCFBP6164P_21480 [ATS28349.1]
  XppCFBP6164P_06990 [ATS25342.1]
  XppCFBP6164P_21445 [ATS27749.1]
  XppCFBP6164P_16175 [ATS26853.2]
GH15
  XppCFBP6164P_09670 [ATS25798.1]
  XppCFBP6164P_17950 [ATS27146.1]
  XppCFBP6164P_05140 [ATS25048.1]
GH18
  XppCFBP6164P_04255 [ATS24892.1]
  XppCFBP6164P_04460 [ATS24927.1]
GH19
  XppCFBP6164P_14195 [ATS26523.1]
  XppCFBP6164P_02185 [ATS24534.1]
GH20
  XppCFBP6164P_04465 [ATS24928.1]
GH23
  XppCFBP6164P_15605 [ATS26758.1]
  XppCFBP6164P_01490 [ATS24420.1]
GH23+CBM50
  XppCFBP6164P_02600 [ATS24608.1]
  XppCFBP6164P_17505 [ATS27072.1]
GH28
  XppCFBP6164P_15340 [ATS26707.1]
  XppCFBP6164P_01165 [ATS24367.1]
GH29
  XppCFBP6164P_04455 [ATS24926.1]
  XppCFBP6164P_18835 [ATS27287.1]
GH30
  XppCFBP6164P_16785 [ATS26959.1]
  XppCFBP6164P_17945 [ATS27145.1]
GH31
  XppCFBP6164P_21235 [ATS28346.2]
GH35
  XppCFBP6164P_21230 [ATS27715.1]
  XppCFBP6164P_04490 [ATS24933.1]
  XppCFBP6164P_21780 [ATS27804.2]
GH37
  XppCFBP6164P_14970 (TreA) [ATS26650.1]
GH39
  XppCFBP6164P_09535 [ATS25778.1]
GH43
  XppCFBP6164P_10680 [ATS25960.1]
  XppCFBP6164P_21835 [ATS27813.1]
GH43+CBM91
  XppCFBP6164P_10530 [ATS25938.1]
  XppCFBP6164P_18665 [ATS27261.1]
  XppCFBP6164P_12535 [ATS26243.1]
  XppCFBP6164P_10260 [ATS25892.1]
GH51
  XppCFBP6164P_18715 [ATS27270.1]
GH53
  XppCFBP6164P_14770 [ATS26620.1]
  XppCFBP6164P_18850 [ATS27290.1]
GH67
  XppCFBP6164P_10515 [ATS25935.1]
GH73
  XppCFBP6164P_22740 [ATS27963.1]
GH74
  XppCFBP6164P_21220 [ATS27713.1]
GH77
  XppCFBP6164P_13965 [ATS26485.1]
GH84
  XppCFBP6164P_08975 [ATS25684.1]
GH92
  XppCFBP6164P_06875 [ATS25321.1]
  XppCFBP6164P_04485 [ATS24932.1]
  XppCFBP6164P_11715 [ATS26115.1]
  XppCFBP6164P_17965 [ATS27148.1]
GH94
  XppCFBP6164P_10340 [ATS25906.1]
GH95
  XppCFBP6164P_21240 [ATS27716.1]
  XppCFBP6164P_01005 [ATS24337.1]
GH97
  XppCFBP6164P_21465 [ATS27752.1]
  XppCFBP6164P_06065 [ATS25182.1]
GH98+CBM35
  XppCFBP6164P_16280 [ATS26871.1]
GH103
  XppCFBP6164P_03920 [ATS24845.1]
  XppCFBP6164P_10955 [ATS25996.1]
  XppCFBP6164P_15350 [ATS26709.1]
GH108
  XppCFBP6164P_20380 [ATS27567.1]
GH113
  XppCFBP6164P_15825 [ATS26795.1]
GH115
  XppCFBP6164P_10335 [ATS25905.1]
GH125
  XppCFBP6164P_04480 [ATS24931.1]
GH144
  XppCFBP6164P_00845 [ATS24311.1]
GH146
  XppCFBP6164P_21850 [ATS27816.1]
GH158
  XppCFBP6164P_16155 [ATS26850.1]
GH186
  XppCFBP6164P_10885 [ATS28226.1]
GHnc
  XppCFBP6164P_13905 [ATS26476.1]
  XppCFBP6164P_01970 [ATS24500.1]
  XppCFBP6164P_23575 [ATS28436.1]
  XppCFBP6164P_07560 [ATS25439.1]
  XppCFBP6164P_05640 [ATS28147.2]
  XppCFBP6164P_17705 (MltG) [ATS27105.1]
  XppCFBP6164P_15355 [ATS26710.1]
GHnc+GH13
  XppCFBP6164P_12480 [ATS26232.1]
GT1
  XppCFBP6164P_21630 [ATS27782.1]
  XppCFBP6164P_08930 [ATS25679.1]
GT2
  XppCFBP6164P_09700 [ATS25804.1]
  XppCFBP6164P_23280 [ATS28061.1]
  XppCFBP6164P_15855 [ATS26798.1]
  XppCFBP6164P_15800 [ATS26792.1]
  XppCFBP6164P_15815 [ATS26793.1]
  XppCFBP6164P_08320 [ATS25573.1]
  XppCFBP6164P_08870 [ATS25668.1]
  XppCFBP6164P_20820 [ATS27645.1]
  XppCFBP6164P_04300 [ATS24900.1]
  XppCFBP6164P_15060 [ATS26663.1]
  XppCFBP6164P_07975 [ATS28187.1]
  XppCFBP6164P_21620 [ATS28350.1]
GT2+GT2
  XppCFBP6164P_22595 [ATS27940.1]
GT2+GTnc
  XppCFBP6164P_04625 [ATS24957.1]
GT4
  XppCFBP6164P_06865 [ATS25320.1]
  XppCFBP6164P_20850 [ATS27651.1]
  XppCFBP6164P_21565 [ATS27770.1]
  XppCFBP6164P_20855 [ATS27652.1]
  XppCFBP6164P_17365 [ATS27055.1]
GT4+GT4
  XppCFBP6164P_07385 [ATS25409.1]
  XppCFBP6164P_07405 [ATS25412.2]
GT5
  XppCFBP6164P_13950 [ATS26482.1]
GT9
  XppCFBP6164P_17555 [ATS27079.1]
GT19
  XppCFBP6164P_19400 [ATS27391.1]
GT20
  XppCFBP6164P_05145 [ATS25049.1]
GT25
  XppCFBP6164P_12790 [ATS26289.1]
GT26
  XppCFBP6164P_21590 [ATS27775.1]
GT28
  XppCFBP6164P_16090 [ATS26837.1]
GT30
  XppCFBP6164P_06850 [ATS25317.1]
GT32
  XppCFBP6164P_01815 [ATS24477.1]
GT41
  XppCFBP6164P_16830 [ATS26967.1]
GT51
  XppCFBP6164P_04620 [ATS24956.1]
  XppCFBP6164P_04305 [ATS24901.1]
  XppCFBP6164P_06435 [ATS25247.1]
  XppCFBP6164P_17815 [ATS27122.1]
GT70
  XppCFBP6164P_21580 [ATS27773.1]
GT94
  XppCFBP6164P_21570 [ATS27771.1]
GT119
  XppCFBP6164P_16085 (FtsW) [ATS26836.1]
  XppCFBP6164P_15300 (RodA) [ATS26703.1]
GT121
  XppCFBP6164P_08325 [ATS25574.1]
  XppCFBP6164P_06860 [ATS25319.1]
GTnc
  XppCFBP6164P_07135 [ATS25365.1]
  XppCFBP6164P_15770 [ATS26787.1]
PL1
  XppCFBP6164P_04010 (fragment) [ATS28132.1]
  XppCFBP6164P_07200 [ATS25375.1]
  XppCFBP6164P_04020 (fragment) [ATS24855.1]
  XppCFBP6164P_01150 [ATS24365.2]
PL4
  XppCFBP6164P_07065 [ATS25353.1]
PL9
  XppCFBP6164P_23690 [ATS28403.1]
CE4
  XppCFBP6164P_13245 [ATS26365.1]
CE9
  XppCFBP6164P_15590 [ATS26755.1]
CE11
  XppCFBP6164P_16120 [ATS26843.1]
CE12
  XppCFBP6164P_12565 [ATS26248.2]
CE20
  XppCFBP6164P_10520 [ATS25936.1]
  XppCFBP6164P_21225 [ATS27714.1]
CBM32
  XppCFBP6164P_00825 [ATS24307.1]
CBM48+GH13
  XppCFBP6164P_13980 [ATS26488.1]
  XppCFBP6164P_12490 [ATS26234.1]
  XppCFBP6164P_13955 [ATS26483.1]
  XppCFBP6164P_05310 [ATS25075.1]
  XppCFBP6164P_13960 [ATS26484.1]
CBM50
  XppCFBP6164P_08535 [ATS25614.1]
  XppCFBP6164P_08350 [ATS25579.1]
  XppCFBP6164P_21000 [ATS28343.1]

The entry described above is Xanthomonas phaseoli pv. phaseoli CFBP6164.